MapMan bin: RNA processing > organelle machinery > RNA modification > C-to-U RNA editing > PPR-type RNA editing factor activities > RNA editing factor (COD1)
Species: Secale cereale
Database: MapMan bin assignment (PLAZA 5.0)
Identifier: 16.11.3.3.4.63
Parent bin: RNA processing > organelle machinery > RNA modification > C-to-U RNA editing > PPR-type RNA editing factor activities

Genes assigned to this bin (1):
- GWHGASIY022093
